# Ribosome biogenesis in eukaryotes - Microbulbifer variabilis
KEGG pathway mvb03008
Organism: Microbulbifer variabilis (Prokaryotes > Bacteria > other Gammaproteobacteria > Microbulbifer)
Projected from a reference pathway through KEGG orthologs, so not all of it need apply to this organism.
Only part of this genome's gene assignments is listed here.
Class: Genetic Information Processing > Translation

Genes
* rnc (MJO52_14595): ribonuclease III [K03685; EC 3.1.26.3]
* orn (MJO52_01280): oligoribonuclease [K13288; EC 3.1.-.-]
